Organism: Carpinus fangiana
Source: MapMan bin assignment (PLAZA 5.0)

Chalcone synthase activity (6):
Cfa007149 Cfa007150 Cfa009181 Cfa009182 Cfa014895 Cfa014899

MapMan bin: Secondary metabolism > phenolics > flavonoid biosynthesis > chalcones
Identifier: 9.2.2.2
Parent bin: Secondary metabolism > phenolics > flavonoid biosynthesis
Child terms with annotated genes: Secondary metabolism > phenolics > flavonoid biosynthesis > chalcones > chalcone synthase activity (6)
